Organism: Oropetium thomaeum
Source: MapMan bin assignment (PLAZA 5.0)

Peroxisomal (1):
Ot_Chr1_g25697

Non-peroxisomal (7):
Ot_Chr6_g27720 Ot_Chr1_g21041 Ot_Chr6_gn37111 Ot_Chr6_g23793 Ot_Chr3_g17802 Ot_Chr6_gn37110 Ot_Chr6_g23802

MapMan bin: Photosynthesis > photorespiration > hydroxypyruvate reductase activities
Identifier: 1.3.6
Parent bin: Photosynthesis > photorespiration
Child terms with annotated genes: Photosynthesis > photorespiration > hydroxypyruvate reductase activities > peroxisomal hydroxypyruvate reductase (HPR1) (1); Photosynthesis > photorespiration > hydroxypyruvate reductase activities > non-peroxisomal hydroxypyruvate reductase (HPR) (7)
